Pathway: Biofilm formation - Pseudomonas aeruginosa - Pseudomonas eucalypticola
KEGG pathway pez02025
Organism: Pseudomonas eucalypticola (Prokaryotes > Bacteria > other Gammaproteobacteria > Pseudomonas)
Genes are placed on KEGG's reference pathway by orthology. The organism may not use every step.
Class: Cellular Processes > Cellular community - prokaryotes

Surface colonization and subsequent biofilm formation and development provide numerous advantages to microorganisms. The main key actors relevant in the regulation of biofilm formation by Pseudomonas aeruginosa include cAMP/Vfr signaling, quorum sensing (QS) systems, Gac/Rsm pathway, and c-di-GMP signaling. cAMP/Vfr signaling regulates the transcription of hundreds of genes encoding diverse virulence factors, including the type 2 secretion system and type 3 secretion system and their associated toxins, type IV pili, and flagella. It is demonstrated that the accumulation of cAMP inhibits the attachment phase of biofilm formation. The QS systems are arranged hierarchically with the las system positively regulating both the rhl and PQS systems. These three QS systems are involved in the regulation of virulence factor production, biofilm maturation, and motility phenotypes. GacS/GacA two-component system is promoting the expression of two small regulatory RNAs, RsmY and RsmZ, which sequester the translational repressor RsmA. Titration of RsmA induces the production of sessile and biofilm determinants, whereas free RsmA leads to a planktonic and more virulent lifestyle. c-di-GMP is a ubiquitous bacterial second messenger. Synthesis and degradation of c-di-GMP is facilitated by diguanylate cyclases (DGC) and phosphodiesterases (PDE). High intracellular levels of c-di-GMP evoke the processes leading to the production of biofilm matrix, while a decrease in its level causes an increase in cell motility and transition into the planktonic forms of growth.

Interactions and regulation (reference wiring, genes placed by orthology)
Key: -> activation, -| inhibition, => induced expression, =| repressed expression, --- binding, -+- dissociation, ..> indirect effect, -/- lost interaction, ... state change.
the complex of HWQ56_27010 [chpC] + HWQ56_27025 [pilI] + HWQ56_27020 [pilJ] + HWQ56_27015 [chpA] -> pilH; pilG (phosphorylation)
crp/HWQ56_22960 [crp] =| HWQ56_07350 [flrA]
crp/HWQ56_22960 [crp] => HWQ56_24810 [lasR]
HWQ56_20935 [sagS] -> HWQ56_07405 [hptB] (phosphorylation)
HWQ56_07405 [hptB] -> HWQ56_07400 [hsbR] (phosphorylation)
HWQ56_07400 [hsbR] -| HWQ56_07395 [hsbA] (phosphorylation)
HWQ56_07395 [hsbA] -| flgM
flgM -| HWQ56_07470 [fliA]/HWQ56_27340 [fliA]
HWQ56_08775 [two-component system, sensor histidine kinase] -> HWQ56_07405 [hptB] (phosphorylation)
HWQ56_25280 [ladS] -> HWQ56_22550 [barA]
HWQ56_22550 [barA] -> uvrY (phosphorylation)
csrA =| tagF group (tagF, tssM, tssK, tssA, tssB, tssC, tssG, tssH, HWQ56_00700 [impL], HWQ56_00685 [hcp]); HWQ56_09950 [pslA] group (HWQ56_09950 [pslA], HWQ56_04995 [algA], HWQ56_09945 [algA], HWQ56_09940 [pslD], HWQ56_09935 [pslE], HWQ56_09930 [pslF], HWQ56_09925 [pslG], HWQ56_26350 [pslG], HWQ56_09920 [pslH], HWQ56_09915 [pslI], HWQ56_09910 [pslJ], HWQ56_09900 [pslK])
csrA -| HWQ56_17030 [sadC]/HWQ56_23730 [sadC]; HWQ56_24810 [lasR] (indirect effect)
the complex of HWQ56_06130 [wspA] + HWQ56_06135 [wspB]/HWQ56_06145 [wspD] + HWQ56_06150 [wspE] -> HWQ56_06160 [wspR]; HWQ56_06155 [wspF] (phosphorylation)
HWQ56_06155 [wspF] -| HWQ56_06130 [wspA]
HWQ56_03150 [retS] -| HWQ56_22550 [barA]
3',5'-Cyclic diGMP -> HWQ56_05040 [alg44]
3',5'-Cyclic diGMP -| HWQ56_07350 [flrA]
3',5'-Cyclic diGMP is linked to HWQ56_02690 [fimW] (relation type not given)
HWQ56_07350 [flrA] =| HWQ56_09950 [pslA] group

Genes
HWQ56_27020: type IV pili methyl-accepting chemotaxis transducer N-terminal domain-containing protein [K02660]
HWQ56_27025: chemotaxis protein CheW [K02659]
HWQ56_27015: Hpt domain-containing protein [K06596]
HWQ56_27010: chemotaxis protein CheW [K06598]
pilH (HWQ56_27030): twitching motility response regulator PilH [K02658]
pilG (HWQ56_27035): twitching motility response regulator PilG [K02657]
cpdA (HWQ56_02640): 3',5'-cyclic-AMP phosphodiesterase [K03651; EC 3.1.4.53]
HWQ56_22960: cyclic nucleotide-binding domain-containing protein [K10914]
crp (HWQ56_26080): cAMP-activated global transcriptional regulator CRP [K10914]
HWQ56_07350: sigma-54-dependent Fis family transcriptional regulator [K10941]
HWQ56_24810: LuxR family transcriptional regulator [K18304]
HWQ56_26105: anthranilate synthase component I [K01657; EC 4.1.3.27]
HWQ56_26100: aminodeoxychorismate/anthranilate synthase component II [K01658; EC 4.1.3.27]
HWQ56_22550: response regulator [K07678; EC 2.7.13.3]
HWQ56_25280: response regulator [K20971]
HWQ56_03150: response regulator [K20972]
uvrY (HWQ56_17610): UvrY/SirA/GacA family response regulator transcription factor [K07689]
csrA (HWQ56_06700): carbon storage regulator CsrA [K03563]
csrA (HWQ56_07135): carbon storage regulator CsrA [K03563]
csrA (HWQ56_17555): carbon storage regulator CsrA [K03563]
HWQ56_20935: response regulator [K20973; EC 2.7.13.3]
HWQ56_08775: response regulator [K20974; EC 2.7.13.3]
HWQ56_07405: Hpt domain-containing protein [K20976]
HWQ56_07400: fused response regulator/phosphatase [K20977]
HWQ56_07395: STAS domain-containing protein [K20978]
flgM (HWQ56_07235): flagellar biosynthesis anti-sigma factor FlgM [K02398]
flgM (HWQ56_27530): flagellar biosynthesis anti-sigma factor FlgM [K02398]
HWQ56_07470: RNA polymerase sigma factor FliA [K02405]
HWQ56_27340: RNA polymerase sigma factor FliA [K02405]
tagF (HWQ56_00695): type VI secretion system-associated protein TagF [K11890]
tssM (HWQ56_00690): type VI secretion system membrane subunit TssM [K11891]
HWQ56_00700: ImcF-like family protein [K11891]
tssK (HWQ56_00710): type VI secretion system baseplate subunit TssK [K11893]
tssA (HWQ56_00680): type VI secretion system protein TssA [K11902]
tssB (HWQ56_00745): type VI secretion system contractile sheath small subunit [K11901]
tssC (HWQ56_00740): type VI secretion system contractile sheath large subunit [K11900]
HWQ56_00685: type VI secretion system tube protein Hcp [K11903]
tssG (HWQ56_00725): type VI secretion system baseplate subunit TssG [K11895]
tssH (HWQ56_00720): type VI secretion system ATPase TssH [K11907]
HWQ56_06130: methyl-accepting chemotaxis protein [K13487]
HWQ56_06150: hybrid sensor histidine kinase/response regulator [K13490]
HWQ56_06135: purine-binding chemotaxis protein CheW [K13488]
HWQ56_06145: purine-binding chemotaxis protein CheW [K13489]
HWQ56_06155: chemotaxis response regulator protein-glutamate methylesterase [K13491; EC 3.1.1.61]
HWQ56_06160: PleD family two-component system response regulator [K11444; EC 2.7.7.65]
HWQ56_17030: GGDEF domain-containing protein [K21019; EC 2.7.7.65]
HWQ56_23730: GGDEF domain-containing protein [K21019; EC 2.7.7.65]
HWQ56_11435: EAL domain-containing protein [K21023; EC 2.7.7.65]
HWQ56_23820: EAL domain-containing protein [K21024; EC 3.1.4.52]
HWQ56_09950: undecaprenyl-phosphate glucose phosphotransferase [K20997]
HWQ56_04995: mannose-1-phosphate guanylyltransferase/mannose-6-phosphate isomerase [K16011; EC 2.7.7.13, 5.3.1.8]
HWQ56_09945: mannose-1-phosphate guanylyltransferase/mannose-6-phosphate isomerase [K16011; EC 2.7.7.13, 5.3.1.8]
HWQ56_09940: polysaccharide export protein [K20987]
HWQ56_09935: lipopolysaccharide biosynthesis protein [K20998]
HWQ56_09930: glycosyltransferase [K20999]
HWQ56_09925: cellulase family glycosylhydrolase [K21000]
HWQ56_26350: hypothetical protein [K21000]
HWQ56_09920: glycosyltransferase family 4 protein [K21001]
HWQ56_09915: glycosyltransferase family 4 protein [K21002]
HWQ56_09910: O-antigen ligase family protein [K21003]
HWQ56_09900: polysaccharide biosynthesis C-terminal domain-containing protein [K21004]
HWQ56_05040: PilZ domain-containing protein [K19291; EC 2.4.1.33]
HWQ56_02690: molecular chaperone [K23127]

Compounds on the reference map, across all species
GTP; 3',5'-Cyclic AMP; N-Butyryl-L-homoserine lactone; 2-Heptyl-3-hydroxy-quinolone; 3',5'-Cyclic diGMP; 5'-Phosphoguanylyl(3'->5')guanosine; 2-Heptyl-4(1H)-quinolone; N-3-Oxo-dodecanoyl-L-homoserine lactone

Related pathways
Quorum sensing; Flagellar assembly; Bacterial secretion system
